EMBL GEMs Entomoplasma luminosum ATCC 49195: Butanoate metabolism
Organism: Entomoplasma luminosum ATCC 49195
3 reactions and 1 gene.
The model file names no subsystems; reactions are grouped by the subsystem or pathway that their identifiers have in BiGG, VMH, KEGG or MetaCyc, so a group may be only a fragment of its pathway.

1. Butyrate kinase (BUTKr), EC 2.7.2.7
   ATP + Butyrate (n-C4:0) => ADP + Butanoyl phosphate  (cytosol)

2. Phosphate butyryltransferase (PBUTT), EC 2.3.1.19
   Butanoyl-CoA + Phosphate <=> Coenzyme A + Butanoyl phosphate  (cytosol)
   Genes: WP_025734844.1

3. HCO3 equilibration reaction (HCO3E), EC 4.2.1.1
   CO2 + H2O <=> H+ + Bicarbonate  (cytosol)
   Genes: none (spontaneous)